UDP-alpha-D-glucuronate biosynthesis in Rhodococcus spelaei

Class: Nucleotide-sugar biosynthesis. Proteins placed by automatic annotation (unreviewed entries).

Sub-pathway: UDP-alpha-D-glucuronate from UDP-alpha-D-glucose
Step 1 of 1: UDP-glucose 6-dehydrogenase (EC 1.1.1.22). Genes: FK531_10750 (A0A541BA74)
  UDP-alpha-D-glucose + 2 NAD(+) + H2O = UDP-alpha-D-glucuronate + 2 NADH + 3 H(+) [RHEA:23596]
